Organism: Ruegeria arenilitoris. Proteins placed by automatic annotation (unreviewed entries).

Sub-pathway: phosphatidylglycerol from CDP-diacylglycerol
Step 2 of 2: phosphatidylglycerophosphatase (EC 3.1.3.27). Genes: pgpA (RUA8715_00714, A0A238JWS5)
  a 1,2-diacyl-sn-glycero-3-phospho-(1'-sn-glycero-3'-phosphate) + H2O = a 1,2-diacyl-sn-glycero-3-phospho-(1'-sn-glycerol) + phosphate [RHEA:33751]

Pathway: phosphatidylglycerol biosynthesis (phospholipid metabolism) in Ruegeria arenilitoris.
